Glycerolipid metabolism in Gardnerella swidsinskii
Subsystem of 2792979.9 (emmamglass/bacterialvaginosis_interactions), a genome-scale metabolic model of Gardnerella swidsinskii. It holds 4 reactions and 6 genes.
The model file names no subsystems; reactions are grouped by the subsystem or pathway that their identifiers have in BiGG, VMH, KEGG or MetaCyc, so a group may be only a fragment of its pathway.
Gene identifiers with a prefix, such as clj:CLJU_c08770, appear to be sequence matches in KEGG and can belong to other species.

- Diglucosyl-diacylglycerol + Phosphatidylglycerol <=> Glycerophosphoglycoglycerolipid + 1,2-Diacyl-sn-glycerol in the cytosol. Phosphatidylglycerol:Membrane-Derived-Oligosaccharide-D-Glucose Glycerophosphotransferase (EC 2.7.8.20), encoded by clj:CLJU_c08770.
- 1,2-Diacyl-sn-glycerol + ATP <=> ADP + H+ + 1,2-diacyl-sn-glycerol 3-phosphate in the cytosol. ATP:1,2-diacylglycerol 3-phosphotransferase (EC 2.7.1.107), encoded by bado:BBMN23_0398 or apr:Apre_0330.
- UDP-glucose + 1,2-Diacyl-sn-glycerol <=> Glcbeta1->3acyl2Gro + UDP in the cytosol. UDPglucose:1,2-diacylglycerol 3-D-glucosyltransferase (EC 2.4.1.157, 2.4.1.336), encoded by gva:HMPREF0424_1138.
- Glycerol-3-phosphate + H2O => Glycerol + Phosphate in the cytosol. Sn-Glycerol-3-Phosphate Phosphohydrolase (EC 3.1.3.21), encoded by gom:D7316_01316 or gva:HMPREF0424_0678.